Pentose phosphate pathway in Kaistia soli DSM 19436

Class: Carbohydrate degradation. Proteins placed by automatic annotation (unreviewed entries).

Sub-pathway: D-ribose 5-phosphate from D-ribulose 5-phosphate (non-oxidative stage)
Step 1 of 1: ribose-5-phosphate isomerase (EC 5.3.1.6). Genes: rpiA (SAMN02745157_4263, A0A1M5K199)
  aldehydo-D-ribose 5-phosphate = D-ribulose 5-phosphate [RHEA:14657]

Sub-pathway: D-glyceraldehyde 3-phosphate and beta-D-fructose 6-phosphate from D-ribose 5-phosphate and D-xylulose 5-phosphate (non-oxidative stage)
Step 2 of 3: transaldolase (EC 2.2.1.2). Genes: tal (SAMN02745157_1307, A0A1M4XPS0)
  D-sedoheptulose 7-phosphate + D-glyceraldehyde 3-phosphate = D-erythrose 4-phosphate + beta-D-fructose 6-phosphate [RHEA:17053]

Sub-pathway: D-ribulose 5-phosphate from D-glucose 6-phosphate (oxidative stage)
Step 1 of 3: glucose-6-phosphate dehydrogenase (NADP(+)) (EC 1.1.1.49); glucose-6-phosphate dehydrogenase [NAD(P)(+)] (EC 1.1.1.363). Genes: zwf (SAMN02745157_1353, A0A1M4XVU5), zwf (SAMN02745157_4067, A0A1M5J0V5)
  D-glucose 6-phosphate + NADP(+) = 6-phospho-D-glucono-1,5-lactone + NADPH + H(+) [RHEA:15841]
Step 3 of 3: phosphogluconate dehydrogenase (NADP(+)-dependent, decarboxylating) (EC 1.1.1.44). Genes: SAMN02745157_1180 (A0A1M4X8D7)
  6-phospho-D-gluconate + NADP(+) = D-ribulose 5-phosphate + CO2 + NADPH [RHEA:10116]

Not placed at a step:
Other members. Genes: SAMN02745157_3962 (A0A1M5IPV3)
